Organism: Punica granatum
Source: MapMan bin assignment (PLAZA 5.0)

Translocase component (1):
PGR042G2824

Component MHF1 (4):
PGR031G3844, PGR031G3072, PGR031G2395, PGR044G0448

Component MHF2 (1):
PGR044G2544

MapMan bin: Cell cycle organisation > mitosis and meiosis > meiotic recombination > meiotic crossover > FANCM-MHF DNA remodeling complex
Identifier: 13.3.5.5.4
Parent bin: Cell cycle organisation > mitosis and meiosis > meiotic recombination > meiotic crossover
Child terms with annotated genes: Cell cycle organisation > mitosis and meiosis > meiotic recombination > meiotic crossover > FANCM-MHF DNA remodeling complex > DNA translocase component FANCM (1); Cell cycle organisation > mitosis and meiosis > meiotic recombination > meiotic crossover > FANCM-MHF DNA remodeling complex > component MHF1 (4); Cell cycle organisation > mitosis and meiosis > meiotic recombination > meiotic crossover > FANCM-MHF DNA remodeling complex > component MHF2 (1)
